# Ether lipid metabolism - Prodigiosinella confusarubida ATCC 39006
KEGG pathway sera00565
Organism: Prodigiosinella confusarubida ATCC 39006 (Prokaryotes > Bacteria > Enterobacteria > Prodigiosinella)
Derived from the reference map by orthology, which does not show that the pathway is active here.
Class: Metabolism > Lipid metabolism

Genes
- Ser39006_004130: phospholipase
